A KEGG organism pathway
Organism: Burkholderia lata (Prokaryotes > Bacteria > Betaproteobacteria > Burkholderia)
The steps and any description are KEGG's general ones. This genome's genes are matched to them by orthology.

Reaction sequence 1
1. L-Tryptophan => 7-Chloro-L-tryptophan. L-Tryptophan + FADH2 + Cl- + Oxygen + H+ <=> 7-Chloro-L-tryptophan + FAD + 2 H2O (R09570, EC 1.14.19.9). Catalysed by tryptophan 7-halogenase: Bcep18194_C6706.
2. 7-Chloro-L-tryptophan => Monodechloroaminopyrrolnitrin. 7-Chloro-L-tryptophan + Oxygen <=> Monodechloroaminopyrrolnitrin + CO2 + 2 H2O (R11105). Catalysed by monodechloroaminopyrrolnitrin synthase: Bcep18194_C6707.
3. Monodechloroaminopyrrolnitrin => Aminopyrrolnitrin. Monodechloroaminopyrrolnitrin + FADH2 + Cl- + Oxygen + H+ <=> Aminopyrrolnitrin + FAD + 2 H2O (R11106, EC 1.14.19.-). Catalysed by tetracycline 7-halogenase / FADH2 O2-dependent halogenase: Bcep18194_C6708.
4. Aminopyrrolnitrin => Pyrrolnitrin. Aminopyrrolnitrin + 2 NADPH + 2 Oxygen + 2 H+ <=> Pyrrolnitrin + 2 NADP+ + 2 H2O (R11107, EC 1.14.13.-). Catalysed by aminopyrrolnitrin oxygenase: Bcep18194_C6709.

The pathway described above: Staurosporine biosynthesis - Burkholderia lata
KEGG pathway bur00404
Class: Metabolism > Biosynthesis of other secondary metabolites

Modules complete in this genome
- Pyrrolnitrin biosynthesis, tryptophan => pyrrolnitrin (M00790)
